N-acetylneuraminate metabolism in Gordonia rhizosphera NBRC 16068

Class: Amino-sugar metabolism. Proteins placed by automatic annotation (unreviewed entries).

Other members. Genes: GORHZ_050_00160 (K6WRB3)
